L-lysine biosynthesis VI

Organism: Zea mays CML277
Source: MaizeGDB_E2P2_CML277 E2P2 pathway table (computationally predicted pathway/genome database)

Reactions in order:
1. L-aspartate + ATP => L-aspartyl-4-phosphate + ADP (EC 2.7.2.4; ASPARTATEKIN-RXN)
   enzyme: aspartate kinase, encoded by Zm00024ab065590, Zm00024ab096410, Zm00024ab099020, Zm00024ab145200, Zm00024ab147630, Zm00024ab180350, Zm00024ab184460, Zm00024ab261380, Zm00024ab269440, Zm00024ab297820, Zm00024ab304880, Zm00024ab315340, Zm00024ab355580, Zm00024ab425370, Zm00024ab430340, Zm00024ab441550
2. L-aspartyl-4-phosphate + NADPH + H+ <=> L-aspartate 4-semialdehyde + phosphate + NADP+ (EC 1.2.1.11; ASPARTATE-SEMIALDEHYDE-DEHYDROGENASE-RXN)
   enzyme: aspartate-semialdehyde dehydrogenase, encoded by Zm00024ab218030
3. pyruvate + L-aspartate 4-semialdehyde => (2S,4S)-4-hydroxy-2,3,4,5-tetrahydrodipicolinate + H2O + H+ (EC 4.3.3.7; DIHYDRODIPICSYN-RXN)
   enzyme: 4-hydroxy-tetrahydrodipicolinate synthase, encoded by Zm00024ab074350, Zm00024ab232830, Zm00024ab397340
4. (2S,4S)-4-hydroxy-2,3,4,5-tetrahydrodipicolinate + NAD(P)H + H+ => (S)-2,3,4,5-tetrahydrodipicolinate + NAD(P)+ + H2O (EC 1.17.1.8; RXN-14014)
   enzyme: 4-hydroxy-tetrahydrodipicolinate reductase, encoded by Zm00024ab001290, Zm00024ab179040, Zm00024ab407240
5. (S)-2,3,4,5-tetrahydrodipicolinate + L-glutamate + H2O + H+ <=> L,L-diaminopimelate + 2-oxoglutarate (EC 2.6.1.83; RXN-7737)
   enzyme: LL-diaminopimelate aminotransferase, encoded by Zm00024ab008610, Zm00024ab014520, Zm00024ab404920
6. L,L-diaminopimelate => meso-diaminopimelate (EC 5.1.1.7; DIAMINOPIMEPIM-RXN)
   enzyme: diaminopimelate epimerase, encoded by Zm00024ab029370, Zm00024ab139120, Zm00024ab419580
7. meso-diaminopimelate + H+ => L-lysine + CO2 (EC 4.1.1.20; DIAMINOPIMDECARB-RXN)
   enzyme: diaminopimelate decarboxylase, encoded by Zm00024ab167000, Zm00024ab252610, Zm00024ab416010

Genes (32): Zm00024ab065590, Zm00024ab096410, Zm00024ab099020, Zm00024ab145200, Zm00024ab147630, Zm00024ab180350, Zm00024ab184460, Zm00024ab261380, Zm00024ab269440, Zm00024ab297820, Zm00024ab304880, Zm00024ab315340, Zm00024ab355580, Zm00024ab425370, Zm00024ab430340, Zm00024ab441550, Zm00024ab218030, Zm00024ab074350, Zm00024ab232830, Zm00024ab397340, Zm00024ab001290, Zm00024ab179040, Zm00024ab407240, Zm00024ab008610, Zm00024ab014520, Zm00024ab404920, Zm00024ab029370, Zm00024ab139120, Zm00024ab419580, Zm00024ab167000, Zm00024ab252610, Zm00024ab416010

Identifier: PWY-5097
Pathway class: L-lysine Biosynthesis
Evidence in the reference record: computational

Summary (from the reference record of this pathway):
Lysine biosynthesis in plants was thought to be identical to the prokaryotic DAP (diaminopimelate) pathway that uses N-succinylated intermediates [PMID 15652176] (See L-lysine biosynthesis I in MetaCyc). However the Arabidopsis genome does not contain a tetrahydrodipicolinate succinylase homolog catalyzing reaction EC 2.3.1.117. Further more, the Arabidopsis homologs of N-succinyldiaminopimelate-aminotransferase and N-succinyl-L-diaminopimelate desuccinylase, catalyzing the consequent steps 2.6.1.17 and 3.5.1.18, respectively, are not likely to function in lysine biosynthesis[PMID 15652176]. It suggested that plants may synthesize lysine via an enzyme that by pass the three reactions by directly converting tetrahydrodipicolinate to L,L-diaminopimelate. An recent article by Hudson and colleagues [PMID 16361515] indeed demonstrated that Arabidopsis has an functional L,L-diaminopimelate aminotransferase that fulfills the catalytic activity. In addition, this enzymatic activity was detected in several other plant species including soybean, spinach, and moss (P. patens) [PMID 16361515]. The Arabidopsis enzyme catalyzes a reversible reaction. Although the forward reaction towards lysine biosynthesis is unfavorable, the enzyme was shown to be involved in lysine biosynthesis under physiological conditions by functional complementation of the E.coli lysine biosynthesis double mutant of dapD and dapE. The first committed enzyme of lysine biosynthesis, dihydrodipicolinate synthase, is feedback regulated by lysine[PMID 8000011]. Its catalyzed reaction is the rate-limiting step for lysine biosynthesis. L,L-diaminopimelate aminotransferase may impose another regulation point of lysine biosynthesis. Using maize cultured embryo cells, it was shown that the overall rate of lysine synthesis is in the same range of the forward reaction catalyzed by L,L-diaminopimelate aminotransferase [PMID 16361515]. Lysine biosynthesis occurs within chloroplasts. No evidence exists for extra plastidic location of the pathway [PMID 15652176]. General Background Several pathways have been recognized in bacteria, most algae, fungi and higher plants for the biosynthesis of lysine. They are divided into two groups - the diaminopimelate (DAP) pathways, and the L-2-aminoadipate (AAA) pathways. In the pathways that belong to the DAP group, lysine is produced from aspartate (along with methionine, threonine and isoleucine). All of these pathways share the upper segments, which include the four steps required for conversion of L-aspartate to (S)-2,3,4,5-tetrahydrodipicolinate. They also share the last step, which is the conversion of the intermediate meso-diaminopimelate (D,L-DAP, or meso-DAP) to lysine. However, these pathways differ in the routes leading from (S)-2,3,4,5-tetrahydrodipicolinate to meso-diaminopimelate. The four variations include: (I) the succinylase variant (see L-lysine biosynthesis I), which involves succinylated intermediates. In this route (S)-2,3,4,5-tetrahydrodipicolinate is coverted to meso-diaminopimelate in four enzymatic steps. (II) the acetylase variant (see L-lysine biosynthesis II), which involves acetylated intermediates. This route also involves four enzymatic steps for the conversion of (S)-2,3,4,5-tetrahydrodipicolinate to meso-diaminopimelate. (III) the dehydrogenase variant (see L-lysine biosynthesis III), in which (S)-2,3,4,5-tetrahydrodipicolinate is converted to meso-diaminopimelate in a single enzymatic step. (IV) the diaminopimelate-aminotransferase variant (see L-lysine biosynthesis VI), in which (S)-2,3,4,5-tetrahydrodipicolinate is converted to meso-diaminopimelate in two steps. (VI) the L,L-diaminopimelate aminotransferase variant (this pathway), in which (S)-2,3,4,5-tetrahydrodipicolinate is converted to L,L-diaminopimelate in a single step. In addition to lysine, the pathways in this group also produce meso-DAP, which is an important metabolite on its own (for example, as a constituent of bacterial cell wall peptidoglycan). The two other pathways belong to the L-2-aminoadipate group. They are found in organisms that have no requirement for meso-DAP, as it is not a component of their cell walls. These pathways also share the first segments, leading to the synthesis of the intermediate α-aminoadipate. However, in yeast and fungi, as well as Euglena, the pathway continues with the key enzyme α-aminoadipate reductase, leading to the intermediate saccharopine (see L-lysine biosynthesis IV), while in prokaryotes the pathway continues in a path similar to bacterial arginine biosynthesis (see L-lysine biosynthesis V). Most of the bacteria which have been investigated in detail appear to utilize only one of these pathways [PMID 1906065]. A few exceptions include Paenibacillus macerans, in which variants (II) and (III) seem to coexist, and Corynebacterium glutamicum, in which variant (I) and (III) coexist [PMID 1906065]. Lysine is one of the 10 essential amino acids that mammals are unable to synthesize, and must therefore acquire in their diets.
